One subsystem of KBase model GCF_000828515.1, a genome-scale metabolic model of Candidatus Ishikawaella capsulata Mpkobe: 3 reactions and 2 genes.
The model file names no subsystems; reactions are grouped by the subsystem or pathway that their identifiers have in BiGG, VMH, KEGG or MetaCyc, so a group may be only a fragment of its pathway.

1. UDP-N-acetylmuramate:L-alanine ligase (ADP-forming), EC 6.3.2.8
   ATP + L-Alanine + UDP-MurNAc => ADP + Phosphate + H+ + UDP-N-acetylmuramoyl-L-alanine  (cytosol)
   Genes: ICMP_RS01965

2. UDP-N-acetylmuramoyl-L-alanine:D-glutamate ligase(ADP-forming), EC 6.3.2.9
   ATP + D-Glutamate + UDP-N-acetylmuramoyl-L-alanine => ADP + Phosphate + H+ + UDP-N-acetylmuramoyl-L-alanyl-D-glutamate  (cytosol)
   Genes: ICMP_RS01980

3. glutamate racemase, EC 5.1.1.3
   L-Glutamate => D-Glutamate  (cytosol)

Genes: ICMP_RS01965, ICMP_RS01980

Subsystem: D-Glutamine and D-glutamate metabolism